Pyruvate metabolism - Sphingopyxis sp. J-6
KEGG pathway spjj00620
Organism: Sphingopyxis sp. J-6 (Prokaryotes > Bacteria > Alphaproteobacteria > Sphingopyxis)
Genes are placed on KEGG's reference pathway by orthology. The organism may not use every step.
Class: Metabolism > Carbohydrate metabolism

## Pyruvate oxidation, pyruvate => acetyl-CoA (module M00307, complete in this genome)
1) Pyruvate + Thiamin diphosphate => 2-(alpha-Hydroxyethyl)thiamine diphosphate. Pyruvate + Thiamin diphosphate <=> 2-(alpha-Hydroxyethyl)thiamine diphosphate + CO2 (R00014, EC 1.2.4.1). Catalysed by pyruvate dehydrogenase E1 component subunit alpha: pdhA (V6U71_11255); pyruvate dehydrogenase E1 component subunit beta: V6U71_11250.
2) 2-(alpha-Hydroxyethyl)thiamine diphosphate + Enzyme N6-(lipoyl)lysine <=> [Dihydrolipoyllysine-residue acetyltransferase] S-acetyldihydrolipoyllysine + Thiamin diphosphate (R03270, EC 1.2.4.1). Catalysed by pyruvate dehydrogenase E1 component subunit alpha: pdhA; pyruvate dehydrogenase E1 component subunit beta: V6U71_11250.
3) [Dihydrolipoyllysine-residue acetyltransferase] S-acetyldihydrolipoyllysine <=> Acetyl-CoA + Enzyme N6-(dihydrolipoyl)lysine. Acetyl-CoA + Enzyme N6-(dihydrolipoyl)lysine <=> CoA + [Dihydrolipoyllysine-residue acetyltransferase] S-acetyldihydrolipoyllysine (R02569, EC 2.3.1.12). Catalysed by pyruvate dehydrogenase E2 component (dihydrolipoyllysine-residue acetyltransferase): V6U71_09040.
Alternative to steps 1-3: Pyruvate => Acetyl-CoA. Pyruvate + CoA + NAD+ <=> Acetyl-CoA + CO2 + NADH + H+ (R00209, EC 1.2.1.104). Catalysed by pyruvate dehydrogenase E1 component subunit alpha: pdhA; pyruvate dehydrogenase E1 component subunit beta: V6U71_11250; dihydrolipoyl dehydrogenase: lpdA (V6U71_01400), lpdA (V6U71_09055); pyruvate dehydrogenase E2 component (dihydrolipoyllysine-residue acetyltransferase): V6U71_09040. Alternatively: 2 Reduced ferredoxin + Acetyl-CoA + CO2 + 2 H+ <=> 2 Oxidized ferredoxin + Pyruvate + CoA (R01196, EC 1.2.7.11). Catalysed by 2-oxoglutarate/2-oxoacid ferredoxin oxidoreductase subunit alpha: V6U71_09530; 2-oxoglutarate/2-oxoacid ferredoxin oxidoreductase subunit beta: V6U71_09535.
4) Enzyme N6-(dihydrolipoyl)lysine <=> Enzyme N6-(lipoyl)lysine. Enzyme N6-(dihydrolipoyl)lysine + NAD+ <=> Enzyme N6-(lipoyl)lysine + NADH + H+ (R07618, EC 1.8.1.4). Catalysed by dihydrolipoyl dehydrogenase: lpdA.

## CAM (Crassulacean acid metabolism), dark (module M00168, complete in this genome)
1) Phosphoenolpyruvate + CO2 => Oxaloacetate. Orthophosphate + Oxaloacetate <=> H2O + Phosphoenolpyruvate + CO2 (R00345, EC 4.1.1.31). Catalysed by phosphoenolpyruvate carboxylase: ppc (V6U71_19120).
2) Oxaloacetate <=> (S)-Malate. (S)-Malate + NAD+ <=> Oxaloacetate + NADH + H+ (R00342, EC 1.1.1.37). Catalysed by malate dehydrogenase: mdh (V6U71_01370).

## CAM (Crassulacean acid metabolism), light (module M00169, complete in this genome)
1) (S)-Malate <=> Pyruvate + CO2. (S)-Malate + NADP+ <=> Pyruvate + CO2 + NADPH + H+ (R00216, EC 1.1.1.40). Catalysed by malate dehydrogenase (oxaloacetate-decarboxylating)(NADP+): V6U71_20265.
2) Pyruvate <=> Phosphoenolpyruvate. ATP + Pyruvate + Orthophosphate <=> AMP + Phosphoenolpyruvate + Diphosphate (R00206, EC 2.7.9.1). Catalysed by pyruvate, orthophosphate dikinase: V6U71_05005, ppdK (V6U71_07795), V6U71_12335.

## Further reactions
Phosphoenolpyruvate => Pyruvate. ATP + Pyruvate <=> ADP + Phosphoenolpyruvate (R00200, EC 2.7.1.40). Catalysed by pyruvate kinase: pyk (V6U71_15400).
Acetate <=> Acetyl adenylate. ATP + Acetate <=> Diphosphate + Acetyl adenylate (R00316, EC 6.2.1.1). Catalysed by acetyl-CoA synthetase: acs (V6U71_02180), V6U71_16265.
Acetyl adenylate <=> Acetyl-CoA. Acetyl adenylate + CoA <=> AMP + Acetyl-CoA (R00236, EC 6.2.1.1). Catalysed by acetyl-CoA synthetase: acs, V6U71_16265.
Acetyl-CoA => Acetoacetyl-CoA. 2 Acetyl-CoA <=> CoA + Acetoacetyl-CoA (R00238, EC 2.3.1.9). Catalysed by acetyl-CoA C-acetyltransferase: V6U71_02185, V6U71_02330, V6U71_02465, V6U71_02960, V6U71_03905, V6U71_03955, bktB (V6U71_04925), V6U71_06420, V6U71_06425, V6U71_08210, V6U71_09110.
Acetyl-CoA => (S)-Malate. (S)-Malate + CoA <=> Acetyl-CoA + H2O + Glyoxylate (R00472, EC 2.3.3.9). Catalysed by malate synthase: V6U71_14485.
Acetyl-CoA => Malonyl-CoA. ATP + Acetyl-CoA + HCO3- <=> ADP + Orthophosphate + Malonyl-CoA (R00742, EC 6.4.1.2). Catalysed by acetyl-CoA carboxylase, biotin carboxylase subunit: V6U71_05015, accC (V6U71_06220), V6U71_14840; acetyl-CoA carboxylase carboxyl transferase subunit alpha: V6U71_02245; acetyl-CoA carboxylase carboxyl transferase subunit beta: accD (V6U71_09795); acetyl-CoA carboxylase biotin carboxyl carrier protein: V6U71_05010, accB (V6U71_06225), V6U71_12330, V6U71_14845.
Acetyl-CoA => alpha-Isopropylmalate. alpha-Isopropylmalate + CoA <=> Acetyl-CoA + 3-Methyl-2-oxobutanoic acid + H2O (R01213, EC 2.3.3.13). Catalysed by 2-isopropylmalate synthase: leuA (V6U71_06945).
(R)-Lactate => Pyruvate. (R)-Lactate + 2 Ferricytochrome c <=> Pyruvate + 2 Ferrocytochrome c + 2 H+ (R00197, EC 1.1.2.4). Catalysed by D-lactate dehydrogenase (cytochrome): V6U71_05795.
Oxaloacetate <=> Phosphoenolpyruvate. ATP + Oxaloacetate <=> ADP + Phosphoenolpyruvate + CO2 (R00341, EC 4.1.1.49). Catalysed by phosphoenolpyruvate carboxykinase (ATP): V6U71_17075.
Phosphoenolpyruvate => Pyruvate. Nucleoside triphosphate + Pyruvate <=> NDP + Phosphoenolpyruvate (R02320, EC 2.7.1.40). Catalysed by pyruvate kinase: pyk.
Oxaloacetate => Pyruvate. Oxaloacetate + 2 Sodium cation <=> Pyruvate + CO2 + 2 Sodium cation (R12212, EC 7.2.4.2). Catalysed by oxaloacetate decarboxylase (Na+ extruding) subunit alpha: V6U71_05020, V6U71_14835.
(S)-Malate <=> Fumarate. (S)-Malate <=> Fumarate + H2O (R01082, EC 4.2.1.2). Catalysed by fumarate hydratase, class I: V6U71_17445; fumarate hydratase, class II: fumC (V6U71_00520).
(S)-Lactate => Pyruvate. (S)-Lactate + 2 Ferricytochrome c <=> Pyruvate + 2 Ferrocytochrome c + 2 H+ (R00196, EC 1.1.2.3). Catalysed by L-lactate dehydrogenase (cytochrome): V6U71_01755, V6U71_07840.
Acetaldehyde <=> Acetyl-CoA. Acetaldehyde + CoA + NAD+ <=> Acetyl-CoA + NADH + H+ (R00228, EC 1.2.1.10). Catalysed by acetaldehyde dehydrogenase: V6U71_00780.
Acetaldehyde <=> Acetate. Acetaldehyde + NAD+ + H2O <=> Acetate + NADH + H+ (R00710, EC 1.2.1.3). Catalysed by aldehyde dehydrogenase (NAD+): V6U71_07460, V6U71_09270, V6U71_09430, V6U71_16750.
Acetaldehyde <=> Acetate. Acetaldehyde + NADP+ + H2O <=> Acetate + NADPH + H+ (R00711, EC 1.2.1.-). Catalysed by aldehyde dehydrogenase: adh (V6U71_20775).
Ethanol <=> Acetaldehyde. Ethanol + NAD+ <=> Acetaldehyde + NADH + H+ (R00754, EC 1.1.1.1). Catalysed by S-(hydroxymethyl)glutathione dehydrogenase / alcohol dehydrogenase: V6U71_02075, V6U71_19160.
(R)-S-Lactoylglutathione => (R)-Lactate. (R)-S-Lactoylglutathione + H2O <=> Glutathione + (R)-Lactate (R01736, EC 3.1.2.6). Catalysed by hydroxyacylglutathione hydrolase: gloB (V6U71_03260), V6U71_11840.
Methylglyoxal => (R)-Lactate. (R)-Lactate <=> Methylglyoxal + H2O (R09796, EC 4.2.1.130). Catalysed by D-lactate dehydratase / protein deglycase: hchA (V6U71_04005).
(R)-S-Lactoylglutathione <=> Methylglyoxal. (R)-S-Lactoylglutathione <=> Glutathione + Methylglyoxal (R02530, EC 4.4.1.5). Catalysed by lactoylglutathione lyase: V6U71_03270.

## Modules complete in this genome
CAM (Crassulacean acid metabolism), dark (M00168)
Pyruvate oxidation, pyruvate => acetyl-CoA (M00307)
CAM (Crassulacean acid metabolism), light (M00169)
